Protein biosynthesis > organelle machinery > translation initiation > initiation factor (IF-3)
Quercus lobata, MapMan bin assignment (PLAZA 5.0)

Identifier: 17.7.3.4
Parent bin: Protein biosynthesis > organelle machinery > translation initiation

Genes assigned to this bin (2):
- LOC115968316 (translation initiation factor 3 (IF-3) family protein)
- QL02p093831
